L-lysine degradation via saccharopine pathway in Mucor lusitanicus CBS 277.49

Class: Amino-acid degradation. Proteins placed by automatic annotation (unreviewed entries).

Other members. Genes: Mc2oxodhE2 (MUCCIDRAFT_156948, A0A168IIH1)
